Ethanolamine degradation in Granulicella rosea

Class: Amine and polyamine degradation. Proteins placed by automatic annotation (unreviewed entries).

Member: ethanolamine ammonia-lyase (EC 4.3.1.7). Genes: eutC (SAMN05421770_105262, A0A239KVP5), eutB (SAMN05421770_105263, A0A239KXY6)
  ethanolamine = acetaldehyde + NH4(+) [RHEA:15313]
